7,8-dihydroneopterin triphosphate biosynthesis in Acidovorax delafieldii 2AN

Class: Cofactor biosynthesis. Proteins placed by automatic annotation (unreviewed entries).

Sub-pathway: 7,8-dihydroneopterin triphosphate from GTP
Step 1 of 1: GTP cyclohydrolase I (EC 3.5.4.16). Genes: AcdelDRAFT_4038 (C5TAV8)
  GTP + H2O = 7,8-dihydroneopterin 3'-triphosphate + formate + H(+) [RHEA:17473]
